Cysteine Metabolism in Neisseria gonorrhoeae FA 1090
Subsystem of EMBL GEMs Neisseria gonorrhoeae FA 1090, a genome-scale metabolic model of Neisseria gonorrhoeae FA 1090. It holds 14 reactions and 10 genes.
The model file names no subsystems; reactions are grouped by the subsystem or pathway that their identifiers have in BiGG, VMH, KEGG or MetaCyc, so a group may be only a fragment of its pathway.

reaction | equation | compartment | EC | gene rule | PMID
Alanyl aminopeptidase (cys-gly) | Cys-Gly + H2O -> L-Cysteine + Glycine | cytosol | 3.4.13.18 | YP_207327.1 or YP_207775.1 or YP_208298.1 | -
Cysteine synthase  Thiosulfate | O-Acetyl-L-serine + Reduced thioredoxin + Thiosulfate <-> Acetate + L-Cysteine + H+ + Sulfite + Oxidized thioredoxin | cytosol | 2.5.1.47, 2.5.1.49, 4.2.99.8 | YP_207497.1 | -
Cysteine Desulfhydrase | L-Cysteine + H2O -> Hydrogen sulfide + Ammonium + Pyruvate | cytosol | 4.4.1.8 | YP_207542.1 | -
Cysteine synthase | O-Acetyl-L-serine + Hydrogen sulfide -> Acetate + L-Cysteine + H+ | cytosol | 2.5.1.65 | YP_207497.1 | -
Cysteine desulfurase | L-Cysteine -> L-Alanine + Sulfur | cytosol | - | YP_207775.1 | -
Cysteine synthase | O-Acetyl-L-serine + Hydrogen sulfide -> Acetate + L-Cysteine | cytosol | 2.5.1.47, 2.5.1.65 | YP_207497.1 | -
Sulfite reductase  NADPH2 | 5 H+ + 3 NADPH + Sulfite -> 3 H2O + Hydrogen sulfide + 3 NADP+ | cytosol | 1.8.1.2 | - | -
Sulfate adenyltransferase | ATP + GTP + H2O + Sulfate -> Adenosine 5'-phosphosulfate + GDP + Phosphate + Diphosphate | cytosol | 2.7.7.4 | YP_208891.1 | -
Adenylyl-sulfate kinase | Adenosine 5'-phosphosulfate + ATP -> ADP + H+ + 3'-Phosphoadenylyl sulfate | cytosol | 2.7.1.25 | - | -
Phosphoadenylyl-sulfate reductase (thioredoxin) | 3'-Phosphoadenylyl sulfate + Reduced thioredoxin -> 2 H+ + Adenosine 3',5'-bisphosphate + Sulfite + Oxidized thioredoxin | cytosol | 1.8.4.8 | YP_207791.1 | -
3',5'-bisphosphate nucleotidase | H2O + Adenosine 3',5'-bisphosphate -> AMP + Phosphate | cytosol | 3.1.3.7 | - | -
Phosphoadenylyl-sulfate reductase (glutaredoxin) | Glutaredoxin (reduced) + 3'-Phosphoadenylyl sulfate -> Glutaredoxin (oxidized) + 2 H+ + Adenosine 3',5'-bisphosphate + Sulfite | cytosol | 1.8.4.8 | YP_207507.1 | -
Serine O-acetyltransferase | Acetyl-CoA + L-Serine <-> O-Acetyl-L-serine + CoA | cytosol | 2.3.1.30 | YP_208479.1 | -
O-acetyl-L-serine sulfhydrylase | O-Acetyl-L-serine + Thiosulfate -> Acetate + S-Sulfo-L-cysteine | cytosol | 2.5.1.47 | YP_207364.1 or YP_207497.1 | -

Genes: YP_207497.1, YP_207327.1, YP_207775.1, YP_208298.1, YP_207542.1, YP_207791.1, YP_207507.1, YP_208891.1, YP_208479.1, YP_207364.1